Arginine biosynthesis in Bacterioplanes sanyensis NV9

Genome GCF_002237535.1 (Gammaproteobacteria); 12 of 12 orthologous groups present.

- ArgA, N-acetylglutamate synthase (COG1246; EC 2.3.1.1): CHH28_RS03145 (WP_233243728.1, 436 aa), CHH28_RS04085 (WP_094059111.1, 187 aa), CHH28_RS06435 (WP_094059536.1, 142 aa), CHH28_RS06460 (WP_233243772.1, 167 aa), CHH28_RS07005 (WP_094059630.1, 155 aa), CHH28_RS08515 (WP_094059907.1, 142 aa), CHH28_RS08925 (WP_094059983.1, 152 aa), CHH28_RS10450 (WP_094060256.1, 151 aa), CHH28_RS12890 (WP_094060693.1, 153 aa)
  L-glutamate + acetyl-CoA = N-acetyl-L-glutamate + CoA + H(+)
- ArgJ, Glutamate N-acetyltransferase (ornithine transacetylase) (COG1364; EC 2.3.1.1;EC 2.3.1.35): CHH28_RS00260 (WP_094058429.1, 405 aa)
  L-glutamate + acetyl-CoA = N-acetyl-L-glutamate + CoA + H(+); N(2)-acetyl-L-ornithine + L-glutamate = N-acetyl-L-glutamate + L-ornithine
- ArgB, N-acetylglutamate kinase (COG0548; EC 2.7.2.8): CHH28_RS03015 (WP_094058913.1, 299 aa), CHH28_RS03145 (WP_233243728.1, 436 aa)
  N-acetyl-L-glutamate + ATP = N-acetyl-L-glutamyl 5-phosphate + ADP
- ArgC, N-acetyl-gamma-glutamylphosphate reductase (COG0002; EC 1.2.1.38): CHH28_RS05805 (WP_094061992.1, 343 aa)
  N-acetyl-L-glutamate 5-semialdehyde + phosphate + NADP(+) = N-acetyl-L-glutamyl 5-phosphate + NADPH + H(+)
- ArgD, Acetylornithine aminotransferase (COG0160; EC 2.6.1.11): CHH28_RS02330 (WP_094058795.1, 421 aa), CHH28_RS13030 (WP_094060720.1, 418 aa)
  N(2)-acetyl-L-ornithine + 2-oxoglutarate = N-acetyl-L-glutamate 5-semialdehyde + L-glutamate
- ArgD, Acetylornithine aminotransferase (COG4992; EC 2.6.1.11;EC 2.6.1.17): CHH28_RS00710 (WP_094058510.1, 401 aa)
  N(2)-acetyl-L-ornithine + 2-oxoglutarate = N-acetyl-L-glutamate 5-semialdehyde + L-glutamate; N-succinyl-(2S,6S)-2,6-diaminopimelate + 2-oxoglutarate = (S)-2-succinylamino-6-oxoheptanedioate + L-glutamate
- ArgE, Acetylornithine deacetylase (COG0624; EC 3.5.1.16): CHH28_RS16170 (WP_094061289.1, 376 aa)
  N(2)-acetyl-L-ornithine + H2O = L-ornithine + acetate
- CarA, Carbamoylphosphate synthase small subunit (COG0505; EC 6.3.5.5): CHH28_RS00530 (WP_094058479.1, 380 aa)
  hydrogencarbonate + L-glutamine + 2 ATP + H2O = carbamoyl phosphate + L-glutamate + 2 ADP + phosphate + 2 H(+)
- CarB, Carbamoylphosphate synthase large subunit (COG0458; EC 6.3.5.5): CHH28_RS00525 (WP_094058478.1, 1071 aa)
  hydrogencarbonate + L-glutamine + 2 ATP + H2O = carbamoyl phosphate + L-glutamate + 2 ADP + phosphate + 2 H(+)
- ArgF, Ornithine carbamoyltransferase (COG0078; EC 2.1.3.3): CHH28_RS02190 (WP_094058773.1, 334 aa), CHH28_RS18570 (WP_094061711.1, 321 aa)
  carbamoyl phosphate + L-ornithine = L-citrulline + phosphate + H(+)
- ArgG, Argininosuccinate synthase (COG0137; EC 6.3.4.5): CHH28_RS18030 (WP_094061627.1, 405 aa)
  L-citrulline + L-aspartate + ATP = 2-(N(omega)-L-arginino)succinate + AMP + diphosphate + H(+)
- ArgH, Argininosuccinate lyase (COG0165; EC 4.3.2.1): CHH28_RS03820 (WP_094059062.1, 463 aa)
  2-(N(omega)-L-arginino)succinate = fumarate + L-arginine
